Organism: Paucilactobacillus nenjiangensis. Proteins placed by automatic annotation (unreviewed entries).

Sub-pathway: (S)-tetrahydrodipicolinate from L-aspartate
Step 1 of 4: aspartate kinase (EC 2.7.2.4). Genes: F0161_08300 (A0A5P1X1Q8)
  L-aspartate + ATP = 4-phospho-L-aspartate + ADP [RHEA:23776]
Step 2 of 4: aspartate-semialdehyde dehydrogenase (EC 1.2.1.11). Genes: asd (F0161_02440, A0A5P1X1S6)
  L-aspartate 4-semialdehyde + phosphate + NADP(+) = 4-phospho-L-aspartate + NADPH + H(+) [RHEA:24284]
Step 3 of 4: 4-hydroxy-tetrahydrodipicolinate synthase (EC 4.3.3.7). Genes: dapA (F0161_07435, A0A5P1X2G4)
  L-aspartate 4-semialdehyde + pyruvate = (2S,4S)-4-hydroxy-2,3,4,5-tetrahydrodipicolinate + H2O + H(+) [RHEA:34171]
Step 4 of 4: 4-hydroxy-tetrahydrodipicolinate reductase (EC 1.17.1.8). Genes: dapB (F0161_05955, A0A5P1X1R1)
  (S)-2,3,4,5-tetrahydrodipicolinate + NAD(+) + H2O = (2S,4S)-4-hydroxy-2,3,4,5-tetrahydrodipicolinate + NADH + H(+) [RHEA:35323]
  (S)-2,3,4,5-tetrahydrodipicolinate + NADP(+) + H2O = (2S,4S)-4-hydroxy-2,3,4,5-tetrahydrodipicolinate + NADPH + H(+) [RHEA:35331]

Sub-pathway: LL-2,6-diaminopimelate from (S)-tetrahydrodipicolinate (acetylase route)
Step 1 of 3: tetrahydrodipicolinate N-acetyltransferase (EC 2.3.1.89). Genes: dapD (F0161_08130, A0A5P1X5R0)
  (S)-2,3,4,5-tetrahydrodipicolinate + acetyl-CoA + H2O = L-2-acetamido-6-oxoheptanedioate + CoA [RHEA:13085]
Step 3 of 3: N-acetyldiaminopimelate deacetylase (EC 3.5.1.47). Genes: F0161_08125 (A0A5P1X1M2)
  N-acetyl-(2S,6S)-2,6-diaminopimelate + H2O = (2S,6S)-2,6-diaminopimelate + acetate [RHEA:20405]

Sub-pathway: DL-2,6-diaminopimelate from LL-2,6-diaminopimelate
Step 1 of 1: diaminopimelate epimerase (EC 5.1.1.7). Genes: dapF (F0161_07665, A0A5P1X652)
  (2S,6S)-2,6-diaminopimelate = meso-2,6-diaminopimelate [RHEA:15393]

Sub-pathway: L-lysine from DL-2,6-diaminopimelate
Step 1 of 1: diaminopimelate decarboxylase (EC 4.1.1.20). Genes: lysA (F0161_05615, A0A5P1X4H2)
  meso-2,6-diaminopimelate + H(+) = L-lysine + CO2 [RHEA:15101]

Pathway: L-lysine biosynthesis via DAP pathway (amino-acid biosynthesis) in Paucilactobacillus nenjiangensis.
